Organism: Streptomyces formicae. Proteins placed by automatic annotation (unreviewed entries).

Sub-pathway: CoA from (R)-pantothenate
Step 1 of 5: pantothenate kinase (EC 2.7.1.33). Genes: coaX (KY5_4480, A0A291QD38), coaA (KY5_4831c, A0A291QDS0)
  (R)-pantothenate + ATP = (R)-4'-phosphopantothenate + ADP + H(+) [RHEA:16373]
Step 3 of 5: phosphopantothenoylcysteine decarboxylase (EC 4.1.1.36); phosphopantothenate--cysteine ligase (CTP) (EC 6.3.2.5). Genes: coaBC (KY5_1260c, A0A291Q443)
  N-[(R)-4-phosphopantothenoyl]-L-cysteine + H(+) = (R)-4'-phosphopantetheine + CO2 [RHEA:16793]
  (R)-4'-phosphopantothenate + L-cysteine + CTP = N-[(R)-4-phosphopantothenoyl]-L-cysteine + CMP + diphosphate + H(+) [RHEA:19397]
Step 4 of 5: pantetheine-phosphate adenylyltransferase (EC 2.7.7.3). Genes: coaD (KY5_5749, A0A291QGW8)
  (R)-4'-phosphopantetheine + ATP + H(+) = 3'-dephospho-CoA + diphosphate [RHEA:19801]
Step 5 of 5: dephospho-CoA kinase (EC 2.7.1.24). Genes: coaE (KY5_1949c, A0A291Q662)
  3'-dephospho-CoA + ATP = ADP + CoA + H(+) [RHEA:18245]

Pathway: coenzyme A biosynthesis (cofactor biosynthesis) in Streptomyces formicae.
